Lysine degradation - Geoglobus ahangari
KEGG pathway gah00310
Organism: Geoglobus ahangari (Prokaryotes > Archaea > Methanobacteriota > Geoglobus)
Derived from the reference map by orthology, which does not show that the pathway is active here.
Class: Metabolism > Amino acid metabolism

[Reactions]
Glutaryl-CoA => Crotonoyl-CoA. Glutaryl-CoA + Electron-transferring flavoprotein <=> Crotonoyl-CoA + Reduced electron-transferring flavoprotein + CO2 (R02488, EC 1.3.8.6). Catalysed by glutaryl-CoA dehydrogenase: GAH_01442.
Acetoacetyl-CoA => Acetyl-CoA. 2 Acetyl-CoA <=> CoA + Acetoacetyl-CoA (R00238, EC 2.3.1.9). Catalysed by acetyl-CoA C-acetyltransferase: GAH_00292, GAH_00485, GAH_00625, GAH_00626, GAH_01327, GAH_01328, GAH_01886, GAH_02049.
